Pathway: Pantothenate and CoA biosynthesis - Bifidobacterium aquikefiricola
KEGG pathway baqk00770
Organism: Bifidobacterium aquikefiricola (Prokaryotes > Bacteria > Actinomycetota > Bifidobacterium)
Genes are placed on KEGG's reference pathway by orthology. The organism may not use every step.
Only part of this genome's gene assignments is listed here.
Class: Metabolism > Metabolism of cofactors and vitamins

[Reactions]
Pantetheine 4'-phosphate <=> Dephospho-CoA. ATP + Pantetheine 4'-phosphate <=> Diphosphate + Dephospho-CoA (R03035, EC 2.7.7.3). Catalysed by pantetheine-phosphate adenylyltransferase: coaD (QN215_02420).
Dephospho-CoA => CoA. ATP + Dephospho-CoA <=> ADP + CoA (R00130, EC 2.7.1.24). Catalysed by dephospho-CoA kinase: coaE (QN215_05230).
Pyruvate => (S)-2-Acetolactate. (S)-2-Acetolactate + CO2 <=> 2 Pyruvate (R00226, EC 2.2.1.6). Catalysed by acetolactate synthase I/III small subunit: ilvN (QN215_02390).
(S)-2-Acetolactate => (R)-2,3-Dihydroxy-3-methylbutanoate. (R)-2,3-Dihydroxy-3-methylbutanoate + NADP+ <=> (S)-2-Acetolactate + NADPH + H+ (R04439, EC 1.1.1.86). Catalysed by ketol-acid reductoisomerase: ilvC (QN215_01730).
(R)-2,3-Dihydroxy-3-methylbutanoate => 3-Methyl-2-oxobutanoic acid. (R)-2,3-Dihydroxy-3-methylbutanoate <=> 3-Methyl-2-oxobutanoic acid + H2O (R04441, EC 4.2.1.9). Catalysed by dihydroxy-acid dehydratase: ilvD (QN215_03990).

[Modules complete in this genome]
Valine/isoleucine biosynthesis, pyruvate => valine / 2-oxobutanoate => isoleucine (M00019)
